Organism: Medicago sativa. Proteins placed by automatic annotation (unreviewed entries).

Member: glutamate-1-semialdehyde 2,1-aminomutase (EC 5.4.3.8). Genes: GSA (G4W9I6)
  (S)-4-amino-5-oxopentanoate = 5-aminolevulinate [RHEA:14265]
Other members. Genes: IPI (F5CC82)

Pathway: chlorophyll biosynthesis (porphyrin-containing compound metabolism) in Medicago sativa.
